Fatty acid biosynthesis in Dendrobium catenatum

Class: Lipid metabolism. Proteins placed by automatic annotation (unreviewed entries).

Member: 3-oxoacyl-[acyl-carrier-protein] reductase (EC 1.1.1.100). Genes: CLKR27 (MA16_Dca013965, A0A2I0XGI5)
  a (3R)-hydroxyacyl-[ACP] + NADP(+) = a 3-oxoacyl-[ACP] + NADPH + H(+) [RHEA:17397]
Member: very-long-chain 3-oxoacyl-CoA synthase (EC 2.3.1.199). Genes: FDH (MA16_Dca021117, A0A2I0VVH1), KCS17 (MA16_Dca016822, A0A2I0VYH1), KCS4 (MA16_Dca021659, A0A2I0W1M2), CUT1 (MA16_Dca007035, A0A2I0W3Q0), KCS11 (MA16_Dca014784, A0A2I0W675), KCS4 (MA16_Dca007375, A0A2I0W8N3), KCS11 (MA16_Dca006330, A0A2I0W9J2), KCS17 (MA16_Dca012322, A0A2I0WRA6), KCS11 (MA16_Dca013431, A0A2I0X2V0), KCS11 (MA16_Dca009348, A0A2I0XH29)
  a very-long-chain acyl-CoA + malonyl-CoA + H(+) = a very-long-chain 3-oxoacyl-CoA + CO2 + CoA [RHEA:32727]
Member: very-long-chain (3R)-3-hydroxyacyl-CoA dehydratase (EC 4.2.1.134). Genes: PAS2A (MA16_Dca021460, A0A2I0WZ72), PAS2 (MA16_Dca007785, A0A2I0X5G0)
  a very-long-chain (3R)-3-hydroxyacyl-CoA = a very-long-chain (2E)-enoyl-CoA + H2O [RHEA:45812]
Other members. Genes: KCS17 (MA16_Dca009762, A0A2I0VZ91), BCCP2 (MA16_Dca014671, A0A2I0W8U6), CUT1 (MA16_Dca015617, A0A2I0WJA4), KCS5 (MA16_Dca025873, A0A2I0WWB7), CUT1 (MA16_Dca025961, A0A2I0WWD9)
